Pathway: Lysine degradation - Acidiphilium multivorum
KEGG pathway amv00310
Organism: Acidiphilium multivorum (Prokaryotes > Bacteria > Alphaproteobacteria > Acidiphilium)
Derived from the reference map by orthology, which does not show that the pathway is active here.
Only part of this genome's gene assignments is listed here.
Class: Metabolism > Amino acid metabolism

## Reactions
* 5-Aminopentanoate <=> 5-Oxopentanoate. 5-Aminopentanoate + 2-Oxoglutarate <=> 5-Oxopentanoate + L-Glutamate (R02274, EC 2.6.1.48). Catalysed by 4-aminobutyrate aminotransferase / (S)-3-amino-2-methylpropionate transaminase / 5-aminovalerate transaminase: gabT (ACMV_25130).
* 5-Oxopentanoate <=> Glutarate. 5-Oxopentanoate + NAD+ + H2O <=> Glutarate + NADH + H+ (R02401, EC 1.2.1.20). Catalysed by succinate-semialdehyde dehydrogenase / glutarate-semialdehyde dehydrogenase: gabD (ACMV_03020), ACMV_22090, gabD (ACMV_P1_01000).
* Acetoacetyl-CoA => Acetyl-CoA. 2 Acetyl-CoA <=> CoA + Acetoacetyl-CoA (R00238, EC 2.3.1.9). Catalysed by acetyl-CoA C-acetyltransferase: fadI (ACMV_12970), ACMV_16220, phbA (ACMV_25100), ACMV_27250.
* [Dihydrolipoyllysine-residue succinyltransferase] S-glutaryldihydrolipoyllysine => Glutaryl-CoA. Glutaryl-CoA + Enzyme N6-(dihydrolipoyl)lysine <=> CoA + [Dihydrolipoyllysine-residue succinyltransferase] S-glutaryldihydrolipoyllysine (R02571, EC 2.3.1.61). Catalysed by 2-oxoglutarate dehydrogenase E2 component (dihydrolipoamide succinyltransferase): sucB (ACMV_16670).
* Enzyme N6-(dihydrolipoyl)lysine => Enzyme N6-(lipoyl)lysine. Enzyme N6-(dihydrolipoyl)lysine + NAD+ <=> Enzyme N6-(lipoyl)lysine + NADH + H+ (R07618, EC 1.8.1.4). Catalysed by dihydrolipoyl dehydrogenase: lpd (ACMV_16660), lpd (ACMV_31610).
* L-Lysine <=> (3S)-3,6-Diaminohexanoate (R00461, EC 5.4.3.2). Catalysed by lysine 2,3-aminomutase: kamA (ACMV_27020).
* 4-Trimethylammoniobutanal => 4-Trimethylammoniobutanoate. 4-Trimethylammoniobutanal + NAD+ + H2O <=> 4-Trimethylammoniobutanoate + NADH + H+ (R03283, EC 1.2.1.3). Catalysed by aldehyde dehydrogenase (NAD+): ACMV_12940.
